Organism: Jaapia argillacea MUCL 33604. Proteins placed by automatic annotation (unreviewed entries).

Sub-pathway: CTP from UDP
Step 2 of 2: CTP synthase (glutamine hydrolyzing) (EC 6.3.4.2). Genes: JAAARDRAFT_594888 (A0A067Q1M8)
  UTP + L-glutamine + ATP + H2O = CTP + L-glutamate + ADP + phosphate + 2 H(+) [RHEA:26426]

Pathway: CTP biosynthesis via de novo pathway (pyrimidine metabolism) in Jaapia argillacea MUCL 33604.
